Organism: Paenibacillus thalictri. Proteins placed by automatic annotation (unreviewed entries).

Sub-pathway: 4-methyl-5-(2-phosphoethyl)-thiazole from 5-(2-hydroxyethyl)-4-methylthiazole
Step 1 of 1: hydroxyethylthiazole kinase (EC 2.7.1.50). Genes: thiM (EYB31_15495, A0A4Q9DPQ0)
  5-(2-hydroxyethyl)-4-methylthiazole + ATP = 4-methyl-5-(2-phosphooxyethyl)-thiazole + ADP + H(+) [RHEA:24212]

Sub-pathway: thiamine phosphate from 4-amino-2-methyl-5-diphosphomethylpyrimidine and 4-methyl-5-(2-phosphoethyl)-thiazole
Step 1 of 1: thiamine phosphate synthase (EC 2.5.1.3). Genes: thiE (EYB31_15475, A0A4Q9DPW6)
  2-[(2R,5Z)-2-carboxy-4-methylthiazol-5(2H)-ylidene]ethyl phosphate + 4-amino-2-methyl-5-(diphosphooxymethyl)pyrimidine + 2 H(+) = thiamine phosphate + CO2 + diphosphate [RHEA:47844]
  2-(2-carboxy-4-methylthiazol-5-yl)ethyl phosphate + 4-amino-2-methyl-5-(diphosphooxymethyl)pyrimidine + 2 H(+) = thiamine phosphate + CO2 + diphosphate [RHEA:47848]
  4-methyl-5-(2-phosphooxyethyl)-thiazole + 4-amino-2-methyl-5-(diphosphooxymethyl)pyrimidine + H(+) = thiamine phosphate + diphosphate [RHEA:22328]
Step 1 of 1: thiamine phosphate synthase (EC 2.5.1.3). Genes: thiE (EYB31_03390, A0A4Q9E0S4)
  2-(2-carboxy-4-methylthiazol-5-yl)ethyl phosphate + 4-amino-2-methyl-5-(diphosphooxymethyl)pyrimidine + 2 H(+) = thiamine phosphate + CO2 + diphosphate [RHEA:47848]
  4-methyl-5-(2-phosphooxyethyl)-thiazole + 4-amino-2-methyl-5-(diphosphooxymethyl)pyrimidine + H(+) = thiamine phosphate + diphosphate [RHEA:22328]
  2-[(2R,5Z)-2-carboxy-4-methylthiazol-5(2H)-ylidene]ethyl phosphate + 4-amino-2-methyl-5-(diphosphooxymethyl)pyrimidine + 2 H(+) = thiamine phosphate + CO2 + diphosphate [RHEA:47844]

Sub-pathway: thiamine diphosphate from thiamine phosphate
Step 1 of 1: thiamine-phosphate kinase (EC 2.7.4.16). Genes: thiL (EYB31_14495, A0A4Q9DQN4)
  thiamine phosphate + ATP = thiamine diphosphate + ADP [RHEA:15913]

Not placed at a step:
Member: glycine oxidase (EC 1.4.3.19). Genes: thiO (EYB31_03385, A0A4Q9DYG8)
  glycine + O2 + H2O = glyoxylate + H2O2 + NH4(+) [RHEA:11532]
Member: tRNA uracil 4-sulfurtransferase (EC 2.8.1.4). Genes: thiI (EYB31_14610, A0A4Q9DSQ3)
  [ThiI sulfur-carrier protein]-S-sulfanyl-L-cysteine + a uridine in tRNA + 2 reduced [2Fe-2S]-[ferredoxin] + ATP + H(+) = [ThiI sulfur-carrier protein]-L-cysteine + a 4-thiouridine in tRNA + 2 oxidized [2Fe-2S]-[ferredoxin] + AMP + diphosphate [RHEA:24176]
  [ThiS sulfur-carrier protein]-C-terminal Gly-Gly-AMP + S-sulfanyl-L-cysteinyl-[cysteine desulfurase] + AH2 = [ThiS sulfur-carrier protein]-C-terminal-Gly-aminoethanethioate + L-cysteinyl-[cysteine desulfurase] + A + AMP + 2 H(+) [RHEA:43340]
Member: thiazole synthase (EC 2.8.1.10). Genes: thiG (EYB31_04715, A0A4Q9DXF9)
  [ThiS sulfur-carrier protein]-C-terminal-Gly-aminoethanethioate + 2-iminoacetate + 1-deoxy-D-xylulose 5-phosphate = [ThiS sulfur-carrier protein]-C-terminal Gly-Gly + 2-[(2R,5Z)-2-carboxy-4-methylthiazol-5(2H)-ylidene]ethyl phosphate + 2 H2O + H(+) [RHEA:26297]
Member: aminopyrimidine aminohydrolase (EC 3.5.99.2). Genes: pqqC (EYB31_32305, A0A4Q9DFB8), tenA (EYB31_01970, A0A4Q9E0V8)
  4-amino-5-aminomethyl-2-methylpyrimidine + H2O = 4-amino-5-hydroxymethyl-2-methylpyrimidine + NH4(+) [RHEA:31799]
  thiamine + H2O = 5-(2-hydroxyethyl)-4-methylthiazole + 4-amino-5-hydroxymethyl-2-methylpyrimidine + H(+) [RHEA:17509]

Pathway: thiamine diphosphate biosynthesis (cofactor biosynthesis) in Paenibacillus thalictri.
